CMP-3-deoxy-D-manno-octulosonate biosynthesis in Paraglaciecola psychrophila 170

Class: Nucleotide-sugar biosynthesis. Proteins placed by automatic annotation (unreviewed entries).

Sub-pathway: CMP-3-deoxy-D-manno-octulosonate from 3-deoxy-D-manno-octulosonate and CTP
Step 1 of 1: 3-deoxy-manno-octulosonate cytidylyltransferase (EC 2.7.7.38). Genes: kdsB (C427_3184, K7AB17)
  3-deoxy-alpha-D-manno-oct-2-ulosonate + CTP = CMP-3-deoxy-beta-D-manno-octulosonate + diphosphate [RHEA:23448]
